Beta-alanine metabolism in Paenisporosarcina sp TG 14
Subsystem of AGORA2 Paenisporosarcina sp TG 14, a genome-scale metabolic model of Paenisporosarcina sp TG 14, version 2.01. It holds 5 reactions and 8 genes.
Reactions are grouped by the subsystem they have in other AGORA2 strains.

reaction | equation | compartment | EC | gene rule | PMID
ABUTD: Aminobutyraldehyde Dehydrogenase | 4-Aminobutanal + Water + Nicotinamide adenine dinucleotide → 4-Aminobutanoate + 2 proton + Nicotinamide adenine dinucleotide - reduced | cytoplasm | 1.2.1.-, 1.2.1.19, 1.2.1.3 | C406_RS0101565 or C406_RS0104325 or C406_RS0100130 or C406_RS0105385 or C406_RS0114440 or C406_RS0115965 | -
ABUTR: 4-Aminobutyraldehyde:nad[c]+ oxidoreductase | 4-Aminobutanal + Water + Nicotinamide adenine dinucleotide phosphate ⇌ 4-Aminobutanoate + 2 proton + Nicotinamide adenine dinucleotide phosphate - reduced | cytoplasm | 1.2.1.3 | C406_RS0114440 or C406_RS0115965 or C406_RS0104325 or C406_RS0101565 or C406_RS0105385 or C406_RS0100130 | -
ASP1DC: Aspartate 1-Decarboxylase | L-aspartate + proton → beta-alanine + Carbon dioxide | cytoplasm | 4.1.1.11, 4.1.1.15 | C406_RS0117010 | -
APATr: B-alanine-pyruvate aminotransferase | beta-alanine + Pyruvate ⇌ L-alanine + 3-oxopropanoate | cytoplasm | 2.6.1.18 | C406_RS0110795 | -
BAMPPALDOX: Beta-Aminopropion Aldehyde:NAD+ Oxidoreductase | beta-Aminopropion aldehyde + Water + Nicotinamide adenine dinucleotide → beta-alanine + 2 proton + Nicotinamide adenine dinucleotide - reduced | cytoplasm | - | C406_RS0114440 or C406_RS0115965 or C406_RS0101565 or C406_RS0104325 or C406_RS0105385 or C406_RS0100130 | -

Genes: C406_RS0101565, C406_RS0104325, C406_RS0100130, C406_RS0105385, C406_RS0114440, C406_RS0115965, C406_RS0110795, C406_RS0117010